Abscisic acid (ABA) mediated signaling

Organism: Arabidopsis thaliana
Source: Plant Reactome R-ATH-3899351; GO: abscisic acid-activated signaling pathway (GO:0009738)

Inferred computationally, by protein orthology, from the curated rice pathway; names of forms and residue numbers follow that pathway's proteins.

Parent pathway: ABA biosynthesis and mediated signaling; Response to Drought; HSFA7/ HSFA6B-regulatory network-induced by drought and ABA.; Response to salinity

Steps (the source gives no order; links and order are inferred where one step's product is used by another):

1. SnRK2 + ATP => phospho-SnRK2 + ADP
Inputs: ATP + Homologues of SnRK2-like
Outputs: ADP + Homologues of phospho-SnRK2 like
Location: cytosol
Enzyme or catalyst: Homologues of SnRK2-like, protein kinase activity
Where:
  Homologues of SnRK2-like = any of SNRK2.3, OST1, SNRK2.2
  Homologues of phospho-SnRK2 like = any of phospho-AT5G66880 (SNRK2.3), phospho-AT4G33950 (OST1), phospho-AT3G50500 (SNRK2.2)
  phospho-AT5G66880 (SNRK2.3): with phosphorylated residue
  phospho-AT4G33950 (OST1): with phosphorylated residue
  phospho-AT3G50500 (SNRK2.2): with phosphorylated residue
Next: step 3

2. CPK6-like + 6 Ca++ -> activated CPK6-like
Inputs: 4 Ca2+ + Homologues of CPK6 like
Outputs: Activated CPK6 like
Location: cytosol
Negative regulators: PP2C
Where:
  Homologues of CPK6 like = any of CPK6, CPK5, CPK26
  Activated CPK6 like = complex of 4 Ca2+, Homologues of CPK6 like
  PP2C = any of Homologues of PP2C-30, Homologues of PP2C-like
  Homologues of PP2C-30 = any of HAI1, HAI2, HAI3, PP2CA
  Homologues of PP2C-like = any of HAB2, HAB1
Next: step 3

3. SLAC1-like + ATP => phospho-SLAC1-like + ATP
Inputs: ATP [cytosol] + OZS1 [plasma membrane]
Outputs: ADP [cytosol] + phospho-AT1G12480 (OZS1) [plasma membrane]
Enzyme or catalyst: Homologues of phospho-SnRK2 like [cytosol], protein kinase activity
Activated by: Activated CPK6 like [cytosol]
Where:
  phospho-AT1G12480 (OZS1): with phosphorylated residue

4. PP2C and SAPK8 form an PP2C:SAPK8 complex
Inputs: PP2C + Homologues of SnRK2-like
Outputs: PP2C:SnRK2 heterodimer
Location: cytosol
Where:
  PP2C:SnRK2 heterodimer = complex of PP2C, Homologues of SnRK2-like

5. KAT1-like + ATP -> phospho-KAT1-like + ADP
Inputs: Homologues of KAT1 like [plasma membrane] + ATP [cytosol]
Outputs: ADP [cytosol] + Homologues of phospho KAT1 like [plasma membrane]
Where:
  Homologues of KAT1 like = any of KAT2, KAT1
  Homologues of phospho KAT1 like = any of phospho-AT4G18290 (KAT2), phospho-AT5G46240 (KAT1)
  phospho-AT4G18290 (KAT2): with phosphorylated residue
  phospho-AT5G46240 (KAT1): with phosphorylated residue

Participating genes (15): CPK26, CPK5, CPK6, HAB1, HAB2, HAI1, HAI2, HAI3, KAT1, KAT2, OST1, OZS1, PP2CA, SNRK2.2, SNRK2.3